Organism: Punica granatum
Source: MapMan bin assignment (PLAZA 5.0)

Genes assigned to this bin (20):
PGR004G0259 PGR004G0292 PGR004G1574 PGR004G2564 PGR031G3331 PGR042G1403 PGR042G1503 PGR042G3568 PGR044G1400 PGR083G1117 PGR083G2121 PGR083G2607 PGR102G0377 PGR102G2422 PGR119G1368 PGR119G1401 PGR119G1420 PGR142G1347 PGR142G1543 PGR142G3399

MapMan bin: Protein modification > phosphorylation > CAMK protein kinase superfamily > protein kinase (CDPK)
Identifier: 18.4.5.4
Parent bin: Protein modification > phosphorylation > CAMK protein kinase superfamily
